Riboflavin biosynthesis in Aspergillus transmontanensis

Class: Cofactor biosynthesis. Proteins placed by automatic annotation (unreviewed entries).

Sub-pathway: riboflavin from 2-hydroxy-3-oxobutyl phosphate and 5-amino-6-(D-ribitylamino)uracil
Step 1 of 2: 6,7-dimethyl-8-ribityllumazine synthase (EC 2.5.1.78). Genes: BDV41DRAFT_559800 (A0A5N6WIE6)
  (2S)-2-hydroxy-3-oxobutyl phosphate + 5-amino-6-(D-ribitylamino)uracil = 6,7-dimethyl-8-(1-D-ribityl)lumazine + phosphate + 2 H2O + H(+) [RHEA:26152]

Not placed at a step:
Other members. Genes: BDV41DRAFT_574039 (A0A5N6W984)
